# Chromatin organisation > post-translational histone modification > histone deacetylation > HD1 histone deacetylase family > class-I histone deacetylase activities > HDA9-PWR deacetylation complex > component PWR

Organism: Chenopodium quinoa
Source: MapMan bin assignment (PLAZA 5.0)

Genes assigned to this bin (2):
- LOC110683740 (uncharacterized LOC110683740)
- LOC110710184 (uncharacterized LOC110710184)

Identifier: 12.3.2.1.1.1.2
Parent bin: Chromatin organisation > post-translational histone modification > histone deacetylation > HD1 histone deacetylase family > class-I histone deacetylase activities > HDA9-PWR deacetylation complex
